Organism: Paracidovorax cattleyae. Proteins placed by automatic annotation (unreviewed entries).

Member: alpha,alpha-trehalose-phosphate synthase (UDP-forming) (EC 2.4.1.15). Genes: SAMN04489708_10473 (A0A1H0MV71)
  D-glucose 6-phosphate + UDP-alpha-D-glucose = alpha,alpha-trehalose 6-phosphate + UDP + H(+) [RHEA:18889]
Member: trehalose-phosphatase (EC 3.1.3.12). Genes: SAMN04489708_10475 (A0A1H0MVD2)
  alpha,alpha-trehalose 6-phosphate + H2O = alpha,alpha-trehalose + phosphate [RHEA:23420]
Other members. Genes: SAMN04489708_107134 (A0A1H0Q0C3)

Pathway: trehalose biosynthesis (glycan biosynthesis) in Paracidovorax cattleyae.
